Organism: Coffea canephora
Source: MapMan bin assignment (PLAZA 5.0)

Genes assigned to this bin (2):
- Cc10_g00420
- Cc07_g11990

MapMan bin: Protein modification > phosphorylation > bifunctional protein kinase and mRNA endoribonuclease (IRE)
Identifier: 18.4.12
Parent bin: Protein modification > phosphorylation
